Pathway: Integrated stress response (ISR) signaling pathway - Microbacterium terricola
KEGG pathway mtec04156
Organism: Microbacterium terricola (Prokaryotes > Bacteria > Actinomycetota > Microbacterium)
Genes are placed on KEGG's reference pathway by orthology. The organism may not use every step.
Only part of this genome's gene assignments is listed here.
Class: Cellular Processes > Cell growth and death

[Genes]
- dnaK (OAU46_00175): molecular chaperone DnaK [K04043]
- groL (OAU46_04655): chaperonin GroEL [K04077; EC 5.6.1.7]
